# PDP2
Organism: Homo sapiens
Evidence: text mining, prediction, high-throughput screens or automatic expansion of pathway diagrams; not curated as such by hand
Identifier: Q9P2J9
Protein name: [Pyruvate dehydrogenase [acetyl-transferring]]-phosphatase 2, mitochondrial

Text-mined or predicted regulation:
1. Transcription factors without a cited paper, each regulates transcription of PDP2: CEBPA [ARACNe-GTEx, PAZAR, DoRothEA confidence D]; CTCF, EGR1, ETS1, FOS, GATA3, MITF, ZNF263 [PAZAR, DoRothEA confidence D]; NFYB, PBX3 [ENCODE-proximal]; SREBF1 [HOCOMOCO, ReMap, DoRothEA confidence C]; USF2 [ReMap, DoRothEA confidence D]